A KEGG organism pathway
Organism: Mariprofundus aestuarium (Prokaryotes > Bacteria > other Pseudomonadota > Mariprofundus)
Genes are placed on KEGG's reference pathway by orthology. The organism may not use every step.

## Reaction sequence 1 (genes listed for only part of it)
(1) CO2 + D-Ribulose 1,5-bisphosphate => 3-Phospho-D-glycerate. D-Ribulose 1,5-bisphosphate + CO2 + H2O <=> 2 3-Phospho-D-glycerate (R00024, EC 4.1.1.39). Catalysed by ribulose-bisphosphate carboxylase large chain: Ga0123461_1518.
(2) 3-Phospho-D-glycerate => 3-Phospho-D-glyceroyl phosphate. ATP + 3-Phospho-D-glycerate <=> ADP + 3-Phospho-D-glyceroyl phosphate (R01512, EC 2.7.2.3). Catalysed by phosphoglycerate kinase: Ga0123461_1613.
(3) 3-Phospho-D-glyceroyl phosphate => D-Glyceraldehyde 3-phosphate. D-Glyceraldehyde 3-phosphate + Orthophosphate + NAD+ <=> 3-Phospho-D-glyceroyl phosphate + NADH + H+ (R01061, EC 1.2.1.12). Catalysed by glyceraldehyde 3-phosphate dehydrogenase (phosphorylating): Ga0123461_1612.
(4) D-Glyceraldehyde 3-phosphate <=> Glycerone phosphate (R01015, EC 5.3.1.1). Catalysed by triosephosphate isomerase (TIM): Ga0123461_0018.
(5) D-Glyceraldehyde 3-phosphate + Glycerone phosphate => D-Fructose 1,6-bisphosphate. D-Fructose 1,6-bisphosphate <=> Glycerone phosphate + D-Glyceraldehyde 3-phosphate (R01068, EC 4.1.2.13). Catalysed by fructose-bisphosphate aldolase, class II: Ga0123461_1615.
(6) D-Fructose 1,6-bisphosphate => D-Fructose 6-phosphate. D-Fructose 1,6-bisphosphate + H2O <=> D-Fructose 6-phosphate + Orthophosphate (R00762, EC 3.1.3.11). Catalysed by fructose-1,6-bisphosphatase II: Ga0123461_1610; fructose-1,6-bisphosphatase I: Ga0123461_0432.
(7) D-Fructose 6-phosphate + D-Glyceraldehyde 3-phosphate <=> D-Erythrose 4-phosphate + D-Xylulose 5-phosphate (R01067, EC 2.2.1.1). Catalysed by transketolase: Ga0123461_1611.
(8) D-Erythrose 4-phosphate + Glycerone phosphate => Sedoheptulose 1,7-bisphosphate. Sedoheptulose 1,7-bisphosphate <=> Glycerone phosphate + D-Erythrose 4-phosphate (R01829, EC 4.1.2.13). Catalysed by fructose-bisphosphate aldolase, class II: Ga0123461_1615.
(9) From the product of step 7: D-Erythrose 4-phosphate + D-Fructose 6-phosphate => Sedoheptulose 7-phosphate + D-Glyceraldehyde 3-phosphate. Sedoheptulose 7-phosphate + D-Glyceraldehyde 3-phosphate <=> D-Erythrose 4-phosphate + D-Fructose 6-phosphate (R08575, EC 2.2.1.2). Catalysed by transaldolase: Ga0123461_2003.
(10) From the product of step 8: Sedoheptulose 1,7-bisphosphate => Sedoheptulose 7-phosphate. Reaction R01845. No gene is listed for this step.
(11) Sedoheptulose 7-phosphate + D-Glyceraldehyde 3-phosphate <=> D-Ribose 5-phosphate + D-Xylulose 5-phosphate (R01641, EC 2.2.1.1). Catalysed by transketolase: Ga0123461_1611.
(12) D-Ribose 5-phosphate <=> D-Ribulose 5-phosphate (R01056, EC 5.3.1.6). Catalysed by ribose 5-phosphate isomerase A: Ga0123461_0761.
(13) From the product of step 11: D-Xylulose 5-phosphate => D-Ribulose 5-phosphate. D-Ribulose 5-phosphate <=> D-Xylulose 5-phosphate (R01529, EC 5.1.3.1). Catalysed by ribulose-phosphate 3-epimerase: Ga0123461_0965.
(14) D-Ribulose 5-phosphate => D-Ribulose 1,5-bisphosphate. ATP + D-Ribulose 5-phosphate <=> ADP + D-Ribulose 1,5-bisphosphate (R01523, EC 2.7.1.19). Catalysed by phosphoribulokinase: Ga0123461_2481.

## Reaction sequence 2
(1) (S)-Malate <=> Pyruvate + CO2. (S)-Malate + NADP+ <=> Pyruvate + CO2 + NADPH + H+ (R00216, EC 1.1.1.40). Catalysed by malate dehydrogenase (oxaloacetate-decarboxylating)(NADP+): Ga0123461_0922, Ga0123461_2111.
(2) Pyruvate => Phosphoenolpyruvate. ATP + Pyruvate + Orthophosphate <=> AMP + Phosphoenolpyruvate + Diphosphate (R00206, EC 2.7.9.1). Catalysed by pyruvate, orthophosphate dikinase: Ga0123461_1515.

## Further reactions
Oxaloacetate => (S)-Malate. (S)-Malate + NAD+ <=> Oxaloacetate + NADH + H+ (R00342, EC 1.1.1.37). Catalysed by malate dehydrogenase: Ga0123461_1447.

Name of this pathway: Carbon fixation in photosynthetic organisms - Mariprofundus aestuarium
KEGG pathway maes00710
Class: Metabolism > Energy metabolism

## Modules complete in this genome
Reductive pentose phosphate cycle (Calvin cycle) (M00165)
CAM (Crassulacean acid metabolism), light (M00169)
